# N-Glycan biosynthesis - Primulina huaijiensis
KEGG pathway phua00510
Organism: Primulina huaijiensis (Eukaryotes > Plants > Eudicots > African violet family)
Projected from a reference pathway through KEGG orthologs, so not all of it need apply to this organism.
Only part of this genome's gene assignments is listed here.
Class: Metabolism > Glycan biosynthesis and metabolism

N-glycan precursor trimming (module M00073, complete in this genome)
1. (Glc)3 (GlcNAc)2 (Man)9 (Asn)1 => (Glc)2 (GlcNAc)2 (Man)9 (Asn)1. H2O + G00009 <=> beta-D-Glucose + G00171 (R05979, EC 3.2.1.106). Catalysed by mannosyl-oligosaccharide glucosidase: 140982816.
2. (Glc)2 (GlcNAc)2 (Man)9 (Asn)1 => (Glc)1 (GlcNAc)2 (Man)9 (Asn)1. H2O + G00171 <=> D-Glucose + G00010 (R05980, EC 3.2.1.207). Catalysed by mannosyl-oligosaccharide alpha-1,3-glucosidase: 140974260, 140976295.
3. (Glc)1 (GlcNAc)2 (Man)9 (Asn)1 => (GlcNAc)2 (Man)9 (Asn)1. H2O + G00010 <=> D-Glucose + G00011 (R05981, EC 3.2.1.207). Catalysed by mannosyl-oligosaccharide alpha-1,3-glucosidase: 140974260, 140976295.
4. (GlcNAc)2 (Man)9 (Asn)1 => (GlcNAc)2 (Man)8 (Asn)1. H2O + G00011 <=> D-Mannose + G10694 (R06722, EC 3.2.1.209). Catalysed by endoplasmic reticulum Man9GlcNAc2 1,2-alpha-mannosidase: 140964268.
5. (GlcNAc)2 (Man)8 (Asn)1 => (GlcNAc)2 (Man)5 (Asn)1. G10694 + 3 H2O <=> G00012 + 3 D-Mannose (R12479, EC 3.2.1.113). Catalysed by mannosyl-oligosaccharide alpha-1,2-mannosidase: 140959006, 140986340.

N-glycan precursor biosynthesis (module M00055, partly present)
1. Dolichyl phosphate => N-Acetyl-D-glucosaminyldiphosphodolichol. UDP-N-acetyl-alpha-D-glucosamine + Dolichyl phosphate <=> UMP + N-Acetyl-D-glucosaminyldiphosphodolichol (R05969, EC 2.7.8.15). Catalysed by UDP-N-acetylglucosamine--dolichyl-phosphate N-acetylglucosaminephosphotransferase: 140977381.
2. N-Acetyl-D-glucosaminyldiphosphodolichol => N,N'-Chitobiosyldiphosphodolichol. UDP-N-acetyl-D-glucosamine + N-Acetyl-D-glucosaminyldiphosphodolichol <=> UDP + N,N'-Chitobiosyldiphosphodolichol (R05970, EC 2.4.1.141). Catalysed by beta-1,4-N-acetylglucosaminyltransferase: 140964378.
3. N,N'-Chitobiosyldiphosphodolichol => (GlcNAc)2 (Man)1 (PP-Dol)1. GDP-D-mannose + N,N'-Chitobiosyldiphosphodolichol <=> GDP + G00003 (R05972, EC 2.4.1.142). Catalysed by beta-1,4-mannosyltransferase: 140958556.
4. (GlcNAc)2 (Man)1 (PP-Dol)1 => (GlcNAc)2 (Man)2 (PP-Dol)1. GDP-D-mannose + G00003 <=> GDP + G00004 (R05973, EC 2.4.1.132). Catalysed by alpha-1,3/alpha-1,6-mannosyltransferase: 140977073.
5. (GlcNAc)2 (Man)2 (PP-Dol)1 => (GlcNAc)2 (Man)3 (PP-Dol)1. GDP-D-mannose + G00004 <=> GDP + G00005 (R06238, EC 2.4.1.257). Catalysed by alpha-1,3/alpha-1,6-mannosyltransferase: 140977073.
6. (GlcNAc)2 (Man)3 (PP-Dol)1 => (GlcNAc)2 (Man)4 (PP-Dol)1. G00005 + GDP-D-mannose <=> G10526 + GDP (R06127, EC 2.4.1.131). Catalysed by alpha-1,2-mannosyltransferase: 140970528, 140977028.
7. (GlcNAc)2 (Man)4 (PP-Dol)1 => (GlcNAc)2 (Man)5 (PP-Dol)1. G10526 + GDP-D-mannose <=> G00006 + GDP (R06128, EC 2.4.1.131). Catalysed by alpha-1,2-mannosyltransferase: 140970528, 140977028.
8. (GlcNAc)2 (Man)5 (PP-Dol)1 => (GlcNAc)2 (Man)6 (PP-Dol)1. Dolichyl phosphate D-mannose + G00006 <=> Dolichyl phosphate + G10595 (R06258, EC 2.4.1.258). Catalysed by alpha-1,3-mannosyltransferase: 140967328, 140989375.
9. (GlcNAc)2 (Man)6 (PP-Dol)1 => (GlcNAc)2 (Man)7 (PP-Dol)1. Dolichyl phosphate D-mannose + G10595 <=> Dolichyl phosphate + G10596 (R06259, EC 2.4.1.259). Catalysed by alpha-1,2-mannosyltransferase: 140969698.
10. (GlcNAc)2 (Man)7 (PP-Dol)1 => (GlcNAc)2 (Man)8 (PP-Dol)1. Dolichyl phosphate D-mannose + G10596 <=> Dolichyl phosphate + G10597 (R06260, EC 2.4.1.260). Catalysed by alpha-1,6-mannosyltransferase: 140990941.
11. (GlcNAc)2 (Man)8 (PP-Dol)1 => (GlcNAc)2 (Man)9 (PP-Dol)1. Dolichyl phosphate D-mannose + G10597 <=> Dolichyl phosphate + G00007 (R06261, EC 2.4.1.261). Catalysed by alpha-1,2-mannosyltransferase: 140969698.
12. From the substrate of step 1: Dolichyl phosphate => Dolichyl beta-D-glucosyl phosphate. UDP-glucose + Dolichyl phosphate <=> UDP + Dolichyl beta-D-glucosyl phosphate (R01005, EC 2.4.1.117). Catalysed by dolichyl-phosphate beta-glucosyltransferase: 140983097.
13. Dolichyl beta-D-glucosyl phosphate + (GlcNAc)2 (Man)9 (PP-Dol)1 => (Glc)1 (GlcNAc)2 (Man)9 (PP-Dol)1. Dolichyl D-glucosyl phosphate + G00007 <=> Dolichyl phosphate + G10598 (R06262, EC 2.4.1.267). Catalysed by alpha-1,3-glucosyltransferase: 140986907.
14. (Glc)1 (GlcNAc)2 (Man)9 (PP-Dol)1 => (Glc)2 (GlcNAc)2 (Man)9 (PP-Dol)1. Dolichyl D-glucosyl phosphate + G10598 <=> Dolichyl phosphate + G10599 (R06263, EC 2.4.1.265). Catalysed by alpha-1,3-glucosyltransferase: 140989019.
15. (Glc)2 (GlcNAc)2 (Man)9 (PP-Dol)1 => (Glc)3 (GlcNAc)2 (Man)9 (PP-Dol)1. Dolichyl D-glucosyl phosphate + G10599 <=> Dolichyl phosphate + G00008 (R06264, EC 2.4.1.256). Catalysed by alpha-1,2-glucosyltransferase: 140988103.

Further reactions
- (GlcNAc)3 (Man)5 (Asn)1 => (GlcNAc)3 (Man)3 (Asn)1. G00013 + 2 H2O <=> G00014 + 2 alpha-D-Mannose (R05984, EC 3.2.1.114). Catalysed by alpha-mannosidase II: 140964351, 140970785.
- (GlcNAc)3 (Man)3 (Asn)1 => (GlcNAc)4 (Man)3 (Asn)1. UDP-N-acetyl-D-glucosamine + G00014 <=> UDP + G00015 (R05985, EC 2.4.1.143). Catalysed by alpha-1,6-mannosyl-glycoprotein beta-1,2-N-acetylglucosaminyltransferase: 140983311.
- (GlcNAc)4 (Man)3 (Asn)1 => (GlcNAc)5 (Man)3 (Asn)1. UDP-N-acetyl-D-glucosamine + G00015 <=> UDP + G00019 (R05986, EC 2.4.1.144). Catalysed by beta-1,4-mannosyl-glycoprotein beta-1,4-N-acetylglucosaminyltransferase: 140963105, 140965031, 140971363, 140975402, 140978563, 140983254, 140990400.
- (Glc)3 (GlcNAc)2 (Man)9 (PP-Dol)1 + Protein asparagine => Dolichyl diphosphate + (Glc)3 (GlcNAc)2 (Man)9 (Asn)1. Protein asparagine + G00008 <=> Dolichyl diphosphate + G00009 (R05976, EC 2.4.99.18). Catalysed by dolichyl-diphosphooligosaccharide---protein glycosyltransferase: 140958371, 140967499, 140976409, 140978430; dolichyl-diphosphooligosaccharide---protein glycosyltransferase subunit 1 (ribophorin I): 140961340; dolichyl-diphosphooligosaccharide---protein glycosyltransferase subunit 2 (ribophorin II): 140959498; dolichyl-diphosphooligosaccharide---protein glycosyltransferase subunit DDOST/WBP1: 140969298; dolichyl-diphosphooligosaccharide---protein glycosyltransferase subunit MAGT1/TUSC3: 140987905; dolichyl-diphosphooligosaccharide--protein glycosyltransferase subunit KCP2: 140963869.
- Dolichol => Dolichyl phosphate. CTP + Dolichol <=> CDP + Dolichyl phosphate (R01018, EC 2.7.1.108). Catalysed by dolichol kinase: 140959735.
- GDP-mannose + Dolichyl phosphate => Dolichyl phosphate D-mannose. GDP-mannose + Dolichyl phosphate <=> GDP + Dolichyl phosphate D-mannose (R01009, EC 2.4.1.83). Catalysed by dolichol-phosphate mannosyltransferase: 140979777; dolichol phosphate-mannose biosynthesis regulatory protein: 140984909; dolichol-phosphate mannosyltransferase subunit 3: 140964824.
- (GlcNAc)2 (Man)5 (Asn)1 => (GlcNAc)3 (Man)5 (Asn)1. UDP-N-acetyl-D-glucosamine + G00012 <=> UDP + G00013 (R05983, EC 2.4.1.101). Catalysed by alpha-1,3-mannosyl-glycoprotein beta-1,2-N-acetylglucosaminyltransferase: 140985045, 140988577.
- Dolichyl diphosphate => Dolichyl phosphate. Dolichyl diphosphate + H2O <=> Dolichyl phosphate + Orthophosphate (R01004, EC 3.6.1.43). Catalysed by dolichyldiphosphatase: 140971171.
- Polyprenol => Dolichol. Dolichol + NADP+ <=> Polyprenol + NADPH + H+ (R12299, EC 1.3.1.94). Catalysed by 3-oxo-5-alpha-steroid 4-dehydrogenase 3 / polyprenol reductase: 140959771.
- ditrans,polycis-Polyprenal => Dolichal. Dolichal + NADP+ <=> ditrans,polycis-Polyprenal + NADPH + H+ (R13444, EC 1.3.1.94). Catalysed by 3-oxo-5-alpha-steroid 4-dehydrogenase 3 / polyprenol reductase: 140959771.

Interactions and regulation (reference wiring, genes placed by orthology)
- Key: -> activation, -| inhibition, => induced expression, =| repressed expression, --- binding, -+- dissociation, ..> indirect effect, -/- lost interaction, ... state change.
- 140964268 [MAN1B] is linked to 140959006 [MAN1A_C]/140986340 [MAN1A_C] (relation type not given)
- 140959006 [MAN1A_C]/140986340 [MAN1A_C] is linked to 140985045 [MGAT1]/140988577 [MGAT1] (relation type not given)

Modules complete in this genome
- N-glycosylation by oligosaccharyltransferase (M00072)
- N-glycan precursor trimming (M00073)
